A KEGG organism pathway
Organism: Pantoea vagans C9-1 (Prokaryotes > Bacteria > Enterobacteria > Pantoea)
Projected from a reference pathway through KEGG orthologs, so not all of it need apply to this organism.

## Reactions
  5-Aminopentanoate <=> 5-Oxopentanoate. 5-Aminopentanoate + 2-Oxoglutarate <=> 5-Oxopentanoate + L-Glutamate (R02274, EC 2.6.1.48). Catalysed by 4-aminobutyrate aminotransferase / (S)-3-amino-2-methylpropionate transaminase / 5-aminovalerate transaminase: gabT (Pvag_1877).
  5-Oxopentanoate <=> Glutarate. 5-Oxopentanoate + NAD+ + H2O <=> Glutarate + NADH + H+ (R02401, EC 1.2.1.20). Catalysed by succinate-semialdehyde dehydrogenase / glutarate-semialdehyde dehydrogenase: Pvag_0796, gabd1 (Pvag_1891), gabd3 (Pvag_2813).
  Crotonoyl-CoA => (S)-3-Hydroxybutanoyl-CoA. (S)-3-Hydroxybutanoyl-CoA <=> Crotonoyl-CoA + H2O (R03026, EC 4.2.1.17). Catalysed by 3-hydroxyacyl-CoA dehydrogenase / enoyl-CoA hydratase / 3-hydroxybutyryl-CoA epimerase: fadJ (Pvag_2148); 3-hydroxyacyl-CoA dehydrogenase / enoyl-CoA hydratase / 3-hydroxybutyryl-CoA epimerase / enoyl-CoA isomerase: fadB (Pvag_3442).
  (S)-3-Hydroxybutanoyl-CoA <=> Acetoacetyl-CoA. (S)-3-Hydroxybutanoyl-CoA + NAD+ <=> Acetoacetyl-CoA + NADH + H+ (R01975, EC 1.1.1.35). Catalysed by 3-hydroxyacyl-CoA dehydrogenase / enoyl-CoA hydratase / 3-hydroxybutyryl-CoA epimerase: fadJ; 3-hydroxyacyl-CoA dehydrogenase / enoyl-CoA hydratase / 3-hydroxybutyryl-CoA epimerase / enoyl-CoA isomerase: fadB.
  L-Lysine <=> D-Lysine (R00460, EC 5.1.1.10). Catalysed by amino-acid racemase: ygeA (Pvag_pPag30500).
  2-Oxoadipate => (R)-2-Hydroxyglutarate. 2-Oxoadipate + Oxygen <=> (R)-2-Hydroxyglutarate + CO2 (R13011, EC 1.13.11.93). Catalysed by 2-oxoadipate dioxygenase/decarboxylase: ydcJ (Pvag_1415).
  (R)-2-Hydroxyglutarate <=> 2-Oxoglutarate (R13036, EC 1.1.-.-). Catalysed by (R)-2-hydroxyglutarate dehydrogenase: ydiJ (Pvag_1152).
  [Dihydrolipoyllysine-residue succinyltransferase] S-glutaryldihydrolipoyllysine => Glutaryl-CoA. Glutaryl-CoA + Enzyme N6-(dihydrolipoyl)lysine <=> CoA + [Dihydrolipoyllysine-residue succinyltransferase] S-glutaryldihydrolipoyllysine (R02571, EC 2.3.1.61). Catalysed by 2-oxoglutarate dehydrogenase E2 component (dihydrolipoamide succinyltransferase): sucB (Pvag_0549).
  Enzyme N6-(dihydrolipoyl)lysine => Enzyme N6-(lipoyl)lysine. Enzyme N6-(dihydrolipoyl)lysine + NAD+ <=> Enzyme N6-(lipoyl)lysine + NADH + H+ (R07618, EC 1.8.1.4). Catalysed by dihydrolipoyl dehydrogenase: lpdA (Pvag_0149).
  L-Lysine => Cadaverine. L-Lysine <=> Cadaverine + CO2 (R00462, EC 4.1.1.18). Catalysed by lysine decarboxylase: ldcC (Pvag_0219).
  4-Trimethylammoniobutanal => 4-Trimethylammoniobutanoate. 4-Trimethylammoniobutanal + NAD+ + H2O <=> 4-Trimethylammoniobutanoate + NADH + H+ (R03283, EC 1.2.1.3). Catalysed by aldehyde dehydrogenase (NAD+): aldH (Pvag_1888).

## Compounds on the reference map, across all species
Acetyl-CoA; 2-Oxoglutarate; Glycine; Succinate; L-Lysine; Thiamin diphosphate; Butanoyl-CoA; Acetoacetate; 2-Oxoadipate; Acetoacetyl-CoA; L-Pipecolate; 5-Aminopentanoate; N6-(L-1,3-Dicarboxypropyl)-L-lysine; (S)-2,3,4,5-Tetrahydropyridine-2-carboxylate; Carnitine; Glutarate; Glutaryl-CoA; D-Lysine; Crotonoyl-CoA; L-2-Aminoadipate; 5-Aminopentanamide; (R)-2-Hydroxyglutarate; (3S)-3,6-Diaminohexanoate; (S)-3-Hydroxybutanoyl-CoA; 4-Trimethylammoniobutanal; 4-Trimethylammoniobutanoate; (3S,5S)-3,5-Diaminohexanoate; Procollagen 5-hydroxy-L-lysine; (3S)-3-Hydroxy-N6,N6,N6-trimethyl-L-lysine; Cadaverine; Protein lysine; N6-Acetyl-L-lysine; 5-Acetamidopentanoate; (S)-2-Hydroxyglutarate; 6-Amino-2-oxohexanoate; 5-Oxopentanoate; 5-Phosphooxy-L-lysine; (S)-5-Amino-3-oxohexanoic acid; N6,N6,N6-Trimethyl-L-lysine; D-Lysopine; L-2-Aminoadipate 6-semialdehyde; Delta1-Piperideine-2-carboxylate; 5-(D-Galactosyloxy)-L-lysine-procollagen; (2R,5S)-2,5-Diaminohexanoate; L-3-Aminobutyryl-CoA; Protein N6-methyl-L-lysine; Protein N6,N6-dimethyl-L-lysine; Protein N6,N6,N6-trimethyl-L-lysine; 6-Acetamido-2-oxohexanoate; 2-Amino-5-oxohexanoate; [Dihydrolipoyllysine-residue succinyltransferase] S-glutaryldihydrolipoyllysine; 5-Aminopentanal; Enzyme N6-(lipoyl)lysine; Enzyme N6-(dihydrolipoyl)lysine; L-Hydroxylysine; 4-Carboxy-1-hydroxybutyryl-ThPP

The pathway described above: Lysine degradation - Pantoea vagans C9-1
KEGG pathway pva00310
Class: Metabolism > Amino acid metabolism

## Related pathways
  Citrate cycle (TCA cycle); Lysine biosynthesis; Biotin metabolism
